Organism: Bacillus gaemokensis. Proteins placed by automatic annotation (unreviewed entries).

Other members. Genes: BAGA_25320 (A0A073KD43), BAGA_25310 (A0A073KQ28)

Pathway: acetoin degradation (ketone degradation) in Bacillus gaemokensis.
